Coenzyme A biosynthesis in Dielma fastidiosa

Class: Cofactor biosynthesis. Proteins placed by automatic annotation (unreviewed entries).

Sub-pathway: CoA from (R)-pantothenate
Step 1 of 5: pantothenate kinase (EC 2.7.1.33). Genes: coaX (DES51_108118, A0A318KK28)
  (R)-pantothenate + ATP = (R)-4'-phosphopantothenate + ADP + H(+) [RHEA:16373]
Step 3 of 5: phosphopantothenoylcysteine decarboxylase (EC 4.1.1.36); phosphopantothenate--cysteine ligase (CTP) (EC 6.3.2.5). Genes: coaBC (DES51_108117, A0A318KL47)
  N-[(R)-4-phosphopantothenoyl]-L-cysteine + H(+) = (R)-4'-phosphopantetheine + CO2 [RHEA:16793]
  (R)-4'-phosphopantothenate + L-cysteine + CTP = N-[(R)-4-phosphopantothenoyl]-L-cysteine + CMP + diphosphate + H(+) [RHEA:19397]
Step 4 of 5: pantetheine-phosphate adenylyltransferase (EC 2.7.7.3). Genes: coaD (DES51_11195, A0A2V2FZD4)
  (R)-4'-phosphopantetheine + ATP + H(+) = 3'-dephospho-CoA + diphosphate [RHEA:19801]
Step 5 of 5: dephospho-CoA kinase (EC 2.7.1.24). Genes: coaE (DES51_11098, A0A318KLJ4)
  3'-dephospho-CoA + ATP = ADP + CoA + H(+) [RHEA:18245]
